MapMan bin: Cellular respiration > oxidative phosphorylation > ATP synthase complex > assembly > chaperone (ATP10)
Species: Medicago truncatula
Database: MapMan bin assignment (PLAZA 5.0)
Identifier: 2.4.6.3.1
Parent bin: Cellular respiration > oxidative phosphorylation > ATP synthase complex > assembly

Genes assigned to this bin (1):
- Medtr2g084545
